Urate degradation in Mycosarcoma maydis

Class: Purine metabolism. Proteins placed by automatic annotation (unreviewed entries).

Sub-pathway: (S)-allantoin from urate
Step 1 of 3: factor independent urate hydroxylase (EC 1.7.3.3). Genes: UMAG_00672 (A0A0D1CH18)
  urate + O2 + H2O = 5-hydroxyisourate + H2O2 [RHEA:21368]
